Organism: Helianthus annuus
Source: MapMan bin assignment (PLAZA 5.0)

Genes assigned to this bin (14):
HanXRQChr02g0034091, HanXRQChr02g0034101, HanXRQChr02g0037041, HanXRQChr04g0102651, HanXRQChr05g0128811, HanXRQChr05g0128831, HanXRQChr05g0128871, HanXRQChr05g0153801, HanXRQChr06g0174791, HanXRQChr06g0174801, HanXRQChr09g0273441, HanXRQChr09g0273451, HanXRQChr16g0498301, HanXRQChr17g0568971

MapMan bin: Lipid metabolism > lipid droplet-associated activities > dehydrogenase (STEROLEOSIN/SLO/HSD)
Identifier: 5.9.4
Parent bin: Lipid metabolism > lipid droplet-associated activities
